One subsystem of 57171.3 (emmamglass/ProbioticsAndWomensHealth), a genome-scale metabolic model of Corynebacterium mucifaciens: 9 reactions and 7 genes.
The model file names no subsystems; reactions are grouped by the subsystem or pathway that their identifiers have in BiGG, VMH, KEGG or MetaCyc, so a group may be only a fragment of its pathway.
Identifiers like msm:MSMEG_6616 are KEGG genes, often of other species, which seem to stand in for this genome's matching genes.

1. 3,4-Dihydroxyphenylglycolaldehyde Reductase, EC 1.1.1.1
   3,4-Dihydroxymandelaldehyde + NADH + H+ <=> 3,4-Dihydroxyphenylethyleneglycol + NAD  (cytosol)
   Genes: msm:MSMEG_6616 or bca:BCE_3521 or csan:E3227_04495 or ret:RHE_CH00460

2. 3-Fumarylpyruvate Fumarylhydrolase, EC 3.7.1.-, 3.7.1.20, 3.7.1.5
   3-Fumarylpyruvate + H2O => Pyruvate + H+ + Fumarate  (cytosol)
   Genes: cuv:CUREI_04035

3. 5-Oxopent-3-ene-1,2,5-tricarboxylate carboxy-lyase, EC 4.1.1.68
   5-Carboxy-2-oxohept-3-enedioate + H+ => 2-Hydroxyhepta-2,4-dienedioate + CO2  (cytosol)
   Genes: sti:Sthe_2803

4. rxn02885, EC 5.3.2.M1, 5.3.3.-
   2-Oxohept-3-enedioate <=> 2-Hydroxyhepta-2,4-dienedioate  (cytosol)
   Genes: sti:Sthe_2803

5. 3,4-Dihydroxy-L-Phenylalanine:Oxygen 4,5-Oxidoreductase (Recyclizing), EC 1.13.11.-, 1.13.11.29
   L-Dopa + O2 => 4-(L-Alanin-3-yl)-2-hydroxy-cis,cis-muconate 6-semialdehyde + H+  (cytosol)
   Genes: mtv:RVBD_0781

6. 4-Hydroxyphenylpyruvate:oxygen oxidoreductase (decarboxylating), EC 1.2.3.13
   2 p-hydroxyphenylpyruvate + O2 => 2 4-Hydroxyphenylacetate + 2 CO2  (cytosol)

7. Homogentisate:oxygen 1,2-oxidoreductase (decyclizing), EC 1.13.11.5
   O2 + Homogentisate => 4-Maleylacetoacetate + H+  (cytosol)

8. 4-Maleylacetoacetate cis-trans-isomerase, EC 5.2.1.2
   4-Maleylacetoacetate <=> Fumarylacetoacetate  (cytosol)

9. 4-Fumarylacetoacetate Fumarylhydrolase, EC 3.7.1.2
   Fumarylacetoacetate + H2O => H+ + Fumarate + Acetoacetate  (cytosol)

Genes: msm:MSMEG_6616, bca:BCE_3521, csan:E3227_04495, ret:RHE_CH00460, cuv:CUREI_04035, sti:Sthe_2803, mtv:RVBD_0781

Subsystem: Tyrosine metabolism